GMP biosynthesis in Brevibacterium iodinum ATCC 49514

Class: Purine metabolism. Proteins placed by automatic annotation (unreviewed entries).

Sub-pathway: GMP from XMP (L-Gln route)
Step 1 of 1: GMP synthase (glutamine-hydrolyzing) (EC 6.3.5.2). Genes: guaA (BI49514_00050, A0A2H1HN74)
  XMP + L-glutamine + ATP + H2O = GMP + L-glutamate + AMP + diphosphate + 2 H(+) [RHEA:11680]
